Organism: Rhodovulum marinum. Proteins placed by automatic annotation (unreviewed entries).

Sub-pathway: 5-aminolevulinate from glycine
Step 1 of 1: 5-aminolevulinate synthase (EC 2.3.1.37). Genes: EV662_103313 (A0A4R2Q6T0)
  succinyl-CoA + glycine + H(+) = 5-aminolevulinate + CO2 + CoA [RHEA:12921]

Sub-pathway: coproporphyrinogen-III from 5-aminolevulinate
Step 1 of 4: porphobilinogen synthase (EC 4.2.1.24). Genes: EV662_106227 (A0A4R2PXZ9)
  2 5-aminolevulinate = porphobilinogen + 2 H2O + H(+) [RHEA:24064]
Step 2 of 4: hydroxymethylbilane synthase (EC 2.5.1.61). Genes: hemC (EV662_101480, A0A4R2Q6R0)
  4 porphobilinogen + H2O = hydroxymethylbilane + 4 NH4(+) [RHEA:13185]
Step 3 of 4: uroporphyrinogen-III synthase (EC 4.2.1.75). Genes: EV662_12011 (A0A4V2SQD6)
  hydroxymethylbilane = uroporphyrinogen III + H2O [RHEA:18965]
Step 4 of 4: uroporphyrinogen decarboxylase (EC 4.1.1.37). Genes: hemE (EV662_101481, A0A4R2Q8Q2)
  uroporphyrinogen III + 4 H(+) = coproporphyrinogen III + 4 CO2 [RHEA:19865]

Sub-pathway: protoporphyrinogen-IX from coproporphyrinogen-III (AdoMet route)
Step 1 of 1: coproporphyrinogen dehydrogenase (EC 1.3.98.3). Genes: EV662_101501 (A0A4R2Q8R2)
  coproporphyrinogen III + 2 S-adenosyl-L-methionine = protoporphyrinogen IX + 2 5'-deoxyadenosine + 2 L-methionine + 2 CO2 [RHEA:15425]

Sub-pathway: protoporphyrin-IX from protoporphyrinogen-IX
Step 1 of 1. Genes: EV662_108164 (A0A4R2PWE6)
  protoporphyrinogen IX + 3 A = protoporphyrin IX + 3 AH2 [RHEA:62000]

Pathway: protoporphyrin-IX biosynthesis (porphyrin-containing compound metabolism) in Rhodovulum marinum.
